Organism: Vanilla planifolia
Source: MapMan bin assignment (PLAZA 5.0)

Genes assigned to this bin (28):
HPP92_016620, HPP92_016641, HPP92_013937, HPP92_013531, HPP92_015646, HPP92_009585, HPP92_001883, HPP92_015980, HPP92_018825, HPP92_019541, HPP92_021221, HPP92_020380, HPP92_024877, HPP92_006100, HPP92_014330, HPP92_018634, HPP92_023153, HPP92_017596, HPP92_007138, HPP92_007584, HPP92_014325, HPP92_003944, HPP92_014271, HPP92_008591, HPP92_002766,
HPP92_022553, HPP92_019729, HPP92_001751

MapMan bin: Multi-process regulation > calcium-dependent signalling > calcium sensor and kinase (CPK)
Identifier: 27.7.4
Parent bin: Multi-process regulation > calcium-dependent signalling
